Organism: Fragaria vesca
Source: MapMan bin assignment (PLAZA 5.0)

Genes assigned to this bin (24):
FvH4_4g27941, FvH4_4g27870, FvH4_7g28150, FvH4_6g19300, FvH4_2g15220, FvH4_3g14112, FvH4_3g06270, FvH4_2g22720, FvH4_3g16270, FvH4_3g22161, FvH4_3g32081, FvH4_5g06530, FvH4_3g32100, FvH4_6g14680, FvH4_6g17770, FvH4_3g32180, FvH4_6g43793, FvH4_3g14111, FvH4_4g27951, FvH4_6g44541, FvH4_3g14131, FvH4_5g35712, FvH4_5g12990, FvH4_4g04220

MapMan bin: Enzyme classification > EC_4 lyases > EC_4.2 carbon-oxygen lyase
Identifier: 50.4.2
Parent bin: Enzyme classification > EC_4 lyases
